Organism: Brumimicrobium salinarum. Proteins placed by automatic annotation (unreviewed entries).

Sub-pathway: L-alanine and anthranilate from L-kynurenine
Step 1 of 1: kynureninase (EC 3.7.1.3). Genes: kynU (CW751_01320, A0A2I0R603)
  3-hydroxy-L-kynurenine + H2O = 3-hydroxyanthranilate + L-alanine + H(+) [RHEA:25143]
  L-kynurenine + H2O = anthranilate + L-alanine + H(+) [RHEA:16813]

Pathway: L-kynurenine degradation (amino-acid degradation) in Brumimicrobium salinarum.
